S-adenosylmethioninamine biosynthesis in Cytobacillus solani

Class: Amine and polyamine biosynthesis. Proteins placed by automatic annotation (unreviewed entries).

Sub-pathway: S-adenosylmethioninamine from S-adenosyl-L-methionine
Step 1 of 1: adenosylmethionine decarboxylase (EC 4.1.1.50). Genes: speD (AN957_15245, A0A0Q3QQB0), speH (AN957_13515, A0A0Q3QVR6), speH (AN957_20705, A0A0Q3VIK9)
  S-adenosyl-L-methionine + H(+) = S-adenosyl 3-(methylsulfanyl)propylamine + CO2 [RHEA:15981]
